Organism: Setaria viridis
Source: MapMan bin assignment (PLAZA 5.0)

Genes assigned to this bin (10):
- LOC117861494 (cinnamoyl-CoA reductase 1)
- LOC117842918 (cinnamoyl-CoA reductase 1)
- LOC117858418 (cinnamoyl-CoA reductase 1)
- LOC140221743 (cinnamoyl-CoA reductase 1-like)
- LOC117860566 (cinnamoyl-CoA reductase 1)
- LOC117852760 (cinnamoyl-CoA reductase 1)
- Sevir.1G367600
- LOC117866344 (cinnamoyl-CoA reductase 1)
- LOC117854857 (cinnamoyl-CoA reductase 1)
- LOC117841515 (cinnamoyl-CoA reductase 1)

MapMan bin: Cell wall organisation > lignin > monolignol biosynthesis > cinnamoyl-CoA reductase (CCR)
Identifier: 21.6.1.5
Parent bin: Cell wall organisation > lignin > monolignol biosynthesis
